One subsystem of KBase model GCF_000093065.1, a genome-scale metabolic model of Candidatus Riesia pediculicola USDA: 3 reactions.
The model file names no subsystems; reactions are grouped by the subsystem or pathway that their identifiers have in BiGG, VMH, KEGG or MetaCyc, so a group may be only a fragment of its pathway.

1. L-Kynurenine hydrolase, EC 3.7.1.3
   L-Alanine + H+ + Anthranilate -> H2O + L-Kynurenine  (cytosol)
   KEGG R00987

2. N-Formyl-L-kynurenine amidohydrolase, EC 3.5.1.9
   Formate + H+ + L-Kynurenine -> H2O + N-Formylkynurenine  (cytosol)
   KEGG R01959

3. L-tryptophan:oxygen 2,3-oxidoreductase (decyclizing), EC 1.13.11.11, 1.13.11.52
   N-Formylkynurenine -> O2 + L-Tryptophan  (cytosol)
   KEGG R00678

Subsystem: Tryptophan metabolism